L-methionine biosynthesis via salvage pathway in Colwellia ponticola

Class: Amino-acid biosynthesis. Proteins placed by automatic annotation (unreviewed entries).

Sub-pathway: S-methyl-5-thio-alpha-D-ribose 1-phosphate from S-methyl-5'-thioadenosine (hydrolase route)
Step 1 of 2: adenosylhomocysteine nucleosidase (EC 3.2.2.9); methylthioadenosine nucleosidase (EC 3.2.2.16). Genes: mtnN (FCS21_02935, A0A8H2JSY6)
  S-methyl-5'-thioadenosine + H2O = 5-(methylsulfanyl)-D-ribose + adenine [RHEA:13617]
  5'-deoxyadenosine + H2O = 5-deoxy-D-ribose + adenine [RHEA:29859]
  S-adenosyl-L-homocysteine + H2O = S-(5-deoxy-D-ribos-5-yl)-L-homocysteine + adenine [RHEA:17805]
